# RNA degradation - Natronobacterium lacisalsi
KEGG pathway hlc03018
Organism: Natronobacterium lacisalsi (Prokaryotes > Archaea > Methanobacteriota > Natronobacterium)
Projected from a reference pathway through KEGG orthologs, so not all of it need apply to this organism.
Class: Genetic Information Processing > Folding, sorting and degradation

The correct processing, quality control and turnover of cellular RNA molecules are critical to many aspects in the expression of genetic information. In eukaryotes, two major pathways of mRNA decay exist and both pathways are initiated by poly(A) shortening of the mRNA. In the 5' to 3' pathway, this is followed by decapping which then permits the 5' to 3' exonucleolytic degradation of transcripts. In the 3' to 5' pathway, the exosome, a large multisubunit complex, plays a key role. The exosome exists in archaeal cells, too. In bacteria, endoribonuclease E, a key enzyme involved in RNA decay and processing, organizes a protein complex called degradosome. RNase E or R interacts with the phosphate-dependent exoribonuclease polynucleotide phosphorylase, DEAD-box helicases, and additional factors in the RNA-degrading complex.

[Genes]
* CHINAEXTREME06715: DNA mismatch repair protein MutT [K08311; EC 3.6.1.-]
* CHINAEXTREME11280: phosphopyruvate hydratase [K01689; EC 4.2.1.11]
* CHINAEXTREME07585: ribonuclease R [K12573; EC 3.1.13.1]
* CHINAEXTREME11310: ribonuclease J [K12574; EC 3.1.-.-]
* CHINAEXTREME13430: molecular chaperone DnaK [K04043]
